Organism: Klebsiella pneumoniae sub pneumoniae MGH 78578 ATCC 700721, genome GCF_000016305.1 (Gammaproteobacteria); 6 of 6 orthologous groups of one pathway present.

- GdhA, Glutamate dehydrogenase (COG0334; EC 1.4.1.2;EC 1.4.1.4): KPN_RS07995 (WP_004151574.1, 424 aa)
  L-glutamate + NAD(+) + H2O = 2-oxoglutarate + NH4(+) + NADH + H(+); L-glutamate + NADP(+) + H2O = 2-oxoglutarate + NH4(+) + NADPH + H(+)
- GlnA, Glutamine synthetase (COG0174; EC 6.3.1.2): KPN_RS05470 (WP_002898595.1, 473 aa), KPN_RS22525 (WP_002882753.1, 469 aa)
  L-glutamate + NH4(+) + ATP = L-glutamine + ADP + phosphate + H(+)
- GltB1, Glutamate synthase domain 1 (COG0067; EC 1.4.1.13): KPN_RS19625 (WP_004144939.1, 1486 aa)
  2 L-glutamate + NADP(+) = L-glutamine + 2-oxoglutarate + NADPH + H(+)
- GltB2, Glutamate synthase domain 2 (COG0069; EC 1.4.1.13): KPN_RS19625 (WP_004144939.1, 1486 aa)
  2 L-glutamate + NADP(+) = L-glutamine + 2-oxoglutarate + NADPH + H(+)
- GltB3, Glutamate synthase domain 3 (COG0070; EC 1.4.1.13): KPN_RS19625 (WP_004144939.1, 1486 aa)
  2 L-glutamate + NADP(+) = L-glutamine + 2-oxoglutarate + NADPH + H(+)
- GltD, NADPH-dependent glutamate synthase small chain (COG0493; EC 1.4.1.13): KPN_RS15035 (WP_004145639.1, 660 aa), KPN_RS19020 (WP_015959046.1, 673 aa), KPN_RS19630 (WP_015959062.1, 472 aa)
  2 L-glutamate + NADP(+) = L-glutamine + 2-oxoglutarate + NADPH + H(+)

Pathway or system: Glutamine biosynthesis.
